Organism: Fregetta grallaria. Proteins placed by automatic annotation (unreviewed entries).

Member: 2-(3-amino-3-carboxypropyl)histidine synthase (EC 2.5.1.108). Genes: Dph1 (FREGRA_R07362, A0A7L3YC74)
  L-histidyl-[translation elongation factor 2] + S-adenosyl-L-methionine = 2-[(3S)-amino-3-carboxypropyl]-L-histidyl-[translation elongation factor 2] + S-methyl-5'-thioadenosine + H(+) [RHEA:36783]
Member: diphthine methyl ester synthase (EC 2.1.1.314). Genes: Dph5 (FREGRA_R13773, A0A7L3YR98)
  2-[(3S)-amino-3-carboxypropyl]-L-histidyl-[translation elongation factor 2] + 4 S-adenosyl-L-methionine = diphthine methyl ester-[translation elongation factor 2] + 4 S-adenosyl-L-homocysteine + 3 H(+) [RHEA:42652]
Other members. Genes: Dph2 (FREGRA_R06244, A0A7L3YK36)

Pathway: peptidyl-diphthamide biosynthesis (protein modification) in Fregetta grallaria.
